ADP-L-glycero-beta-D-manno-heptose biosynthesis in Maribellus comscasis

Class: Nucleotide-sugar biosynthesis. Proteins placed by automatic annotation (unreviewed entries).

Sub-pathway: ADP-L-glycero-beta-D-manno-heptose from D-glycero-beta-D-manno-heptose 7-phosphate
Step 4 of 4: ADP-glyceromanno-heptose 6-epimerase (EC 5.1.3.20). Genes: rfaD (GM418_04870, A0A6I6JTT8)
  ADP-D-glycero-beta-D-manno-heptose = ADP-L-glycero-beta-D-manno-heptose [RHEA:17577]
